Phosphatidylethanolamine biosynthesis in Massilia glaciei

Class: Phospholipid metabolism. Proteins placed by automatic annotation (unreviewed entries).

Sub-pathway: phosphatidylethanolamine from CDP-diacylglycerol
Step 2 of 2: phosphatidylserine decarboxylase (EC 4.1.1.65). Genes: psd (C7C56_021170, A0A2U2HFV8)
  a 1,2-diacyl-sn-glycero-3-phospho-L-serine + H(+) = a 1,2-diacyl-sn-glycero-3-phosphoethanolamine + CO2 [RHEA:20828]
